L-proline degradation into L-glutamate in Mycobacterium tuberculosis H37Rv

Class: Amino-acid degradation. Proteins placed by automatic annotation (unreviewed entries).

Sub-pathway: L-glutamate from L-proline
Step 1 of 2: proline dehydrogenase (EC 1.5.5.2). Genes: Rv1188 (O50444)
  L-proline + a quinone = (S)-1-pyrroline-5-carboxylate + a quinol + H(+) [RHEA:23784]
Step 2 of 2: L-glutamate gamma-semialdehyde dehydrogenase (EC 1.2.1.88). Genes: rocA (Rv1187, O50443)
  L-glutamate 5-semialdehyde + NAD(+) + H2O = L-glutamate + NADH + 2 H(+) [RHEA:30235]
